One subsystem of EMBL GEMs Streptomyces leeuwenhoekii C34 DSM 42122 NRRL B 24963, a genome-scale metabolic model of Streptomyces leeuwenhoekii C34 DSM 42122 NRRL B 24963: 42 reactions and 53 genes.
The model file names no subsystems; reactions are grouped by the subsystem or pathway that their identifiers have in BiGG, VMH, KEGG or MetaCyc, so a group may be only a fragment of its pathway.

1. Acetylornithine deacetylase, EC 3.5.1.16
   N2-Acetyl-L-ornithine + H2O => Acetate + Ornithine  (cytosol)
   Genes: WP_029387305.1

2. Ornithine carbamoyltransferase, EC 2.1.3.3
   Carbamoyl phosphate + Ornithine <=> L-Citrulline + H+ + Phosphate  (cytosol)
   Genes: WP_029382456.1

3. Argininosuccinate synthase, EC 6.3.4.5
   L-Aspartate + ATP + L-Citrulline => AMP + N(omega)-(L-Arginino)succinate + H+ + Diphosphate  (cytosol)
   Genes: WP_078648371.1

4. Argininosuccinate lyase, EC 4.3.2.1
   N(omega)-(L-Arginino)succinate <=> L-Arginine + Fumarate  (cytosol)
   Genes: WP_029386222.1

5. Arginine decarboxylase, EC 4.1.1.19
   L-Arginine + H+ => Agmatine + CO2  (cytosol)
   Genes: WP_029387594.1

6. Agmatinase, EC 3.5.3.11
   Agmatine + H2O => Putrescine + Urea  (cytosol)
   Genes: WP_047122007.1 or WP_047122222.1 or WP_078648294.1

7. Putrescine Transaminase, EC 2.6.1.82
   2-Oxoglutarate + Putrescine => 4-Aminobutanal + L-Glutamate  (cytosol)
   Genes: WP_029385947.1

8. Aminobutyraldehyde dehydrogenase, EC 1.2.1.3
   4-Aminobutanal + H2O + NAD+ => 4-Aminobutanoate + 2 H+ + NADH  (cytosol)
   Genes: WP_029381124.1 or WP_029383422.1 or WP_029386636.1 or WP_078648482.1

9. 4-aminobutyrate transaminase, EC 2.6.1.19
   4-Aminobutanoate + 2-Oxoglutarate => L-Glutamate + Succinic semialdehyde  (cytosol)
   Genes: WP_029383882.1 or WP_029384081.1 or WP_078648042.1

10. N-acetylglutamate synthase, EC 2.3.1.1
   Acetyl-CoA + L-Glutamate => N-Acetyl-L-glutamate + CoA + H+  (cytosol)
   Genes: WP_029382051.1 or WP_029384966.1 or WP_029386215.1

11. Acetylglutamate kinase, EC 2.7.2.8
   N-Acetyl-L-glutamate + ATP => N-Acetyl-L-glutamyl 5-phosphate + ADP  (cytosol)
   Genes: WP_029386216.1

12. N-acetyl-g-glutamyl-phosphate reductase, EC 1.2.1.38
   N-Acetyl-L-glutamate 5-semialdehyde + NADP+ + Phosphate <=> N-Acetyl-L-glutamyl 5-phosphate + H+ + NADPH  (cytosol)
   Genes: WP_029386214.1

13. Acetylornithine transaminase, EC 2.6.1.11
   N2-Acetyl-L-ornithine + 2-Oxoglutarate <=> N-Acetyl-L-glutamate 5-semialdehyde + L-Glutamate  (cytosol)
   Genes: WP_029386217.1 or WP_029387762.1

14. N-acetylornithine deacetylase
   N-Acetyl-L-glutamate 5-semialdehyde + H2O => Acetate + L-Glutamate 5-semialdehyde  (cytosol)
   Genes: WP_029387305.1

15. L-glutamate 5-semialdehyde dehydratase (spontaneous)
   L-Glutamate 5-semialdehyde => 1-Pyrroline-5-carboxylate + H+ + H2O  (cytosol)
   Genes: none (spontaneous)

16. 1-pyrroline-5-carboxylate dehydrogenase, EC 1.5.1.12
   1-Pyrroline-5-carboxylate + 2 H2O + NAD+ => L-Glutamate + H+ + NADH  (cytosol)
   Genes: WP_029384153.1 or WP_029386895.1

17. Glutamate 5-kinase, EC 2.7.2.11
   ATP + L-Glutamate => ADP + L-Glutamate 5-phosphate  (cytosol)
   Genes: WP_029387495.1

18. Glutamate-5-semialdehyde dehydrogenase, EC 1.2.1.41
   L-Glutamate 5-phosphate + H+ + NADPH => L-Glutamate 5-semialdehyde + NADP+ + Phosphate  (cytosol)
   Genes: WP_029387493.1

19. Glutamate 5 semialdehyde dehydrogenase, EC 1.2.1.41
   L-Glutamate 5-phosphate + H+ + NADH => L-Glutamate 5-semialdehyde + NAD+ + Phosphate  (cytosol)
   Genes: WP_029387493.1

20. 2-keto-4-methylthiobutyrate transamination, EC 2.6.1.5, 2.6.1.57
   L-Glutamate + 2-keto-4-methylthiobutyrate => 2-Oxoglutarate + L-Methionine  (cytosol)
   Genes: WP_029384031.1

21. Ornithine transaminase, EC 2.6.1.13
   2-Oxoglutarate + Ornithine => L-Glutamate + L-Glutamate 5-semialdehyde  (cytosol)
   Genes: WP_029385947.1 or WP_029386654.1

22. Pyrroline-5-carboxylate reductase, EC 1.5.1.2
   1-Pyrroline-5-carboxylate + 2 H+ + NADPH => NADP+ + L-Proline  (cytosol)
   Genes: WP_029384888.1

23. Proline dehydrogenase, EC 1.5.99.8
   FAD + L-Proline => 1-Pyrroline-5-carboxylate + FADH2 + H+  (cytosol)
   Genes: WP_029386896.1

24. Pyrroline-5-carboxylate reductase(nadh), EC 1.5.99.8
   1-Pyrroline-5-carboxylate + 2 H+ + NADH => NAD+ + L-Proline  (cytosol)
   Genes: WP_029384888.1

25. Succinate-semialdehyde dehydrogenase (NAD), EC 1.2.1.24
   H2O + NAD+ + Succinic semialdehyde => 2 H+ + NADH + Succinate  (cytosol)
   Genes: WP_029385836.1 or WP_029385949.1 or (WP_029383144.1 and WP_029386671.1)

26. Succinate-semialdehyde dehydrogenase (NADP), EC 1.2.1.79
   H2O + NADP+ + Succinic semialdehyde => 2 H+ + NADPH + Succinate  (cytosol)
   Genes: WP_029381567.1 or WP_029383144.1 or WP_029385949.1 or WP_029386671.1 or WP_029387262.1 or (WP_029383144.1 and WP_029386671.1)

27. Spermidine synthase, EC 2.5.1.16
   S-Adenosylmethioninamine + Putrescine => 5-Methylthioadenosine + H+ + Spermidine  (cytosol)
   Genes: WP_029381710.1 or WP_029383852.1

28. Methylthioadenosine nucleosidase, EC 3.2.2.9
   5-Methylthioadenosine + H2O => 5-Methylthio-D-ribose + Adenine  (cytosol)
   Genes: WP_029387660.1 or WP_078648003.1

29. 5-methylthioribose kinase, EC 2.7.1.100
   5-Methylthio-D-ribose + ATP => ADP + H+ + 5-Methylthio-5-deoxy-D-ribose 1-phosphate  (cytosol)
   Genes: WP_063833298.1

30. 5-methylthioribose-1-phosphate isomerase, EC 5.3.1.23
   5-Methylthio-5-deoxy-D-ribose 1-phosphate <=> 5-Methylthio-5-deoxy-D-ribulose 1-phosphate  (cytosol)
   Genes: WP_029383062.1 or WP_063833298.1

31. 5-Methylthio-5-deoxy-D-ribulose 1-phosphate dehydratase, EC 4.2.1.109
   5-Methylthio-5-deoxy-D-ribulose 1-phosphate => H2O + 2,3-diketo-5-methylthio-1-phosphopentane  (cytosol)
   Genes: WP_049976685.1

32. 2,3-diketo-5-methylthio-1-phosphopentane degradation reaction
   H2O + O2 + 2,3-diketo-5-methylthio-1-phosphopentane => Formate + 2 H+ + Phosphate + 2-keto-4-methylthiobutyrate  (cytosol)

33. 2,3-diketo-5-methylthio-1-phosphopentane degradation reaction
   3 H2O + 2 NAD+ + 2,3-diketo-5-methylthio-1-phosphopentane => Formate + 4 H+ + 2 NADH + Phosphate + 2-keto-4-methylthiobutyrate  (cytosol)

34. 5  methylthioadenosine phosphorylase, EC 2.4.2.28
   5-Methylthioadenosine + Phosphate => Adenine + 5-Methylthio-5-deoxy-D-ribose 1-phosphate  (cytosol)
   Genes: WP_029381320.1 or WP_029383484.1

35. L Arginine pyruvate transaminase, EC 2.6.1.84
   L-Arginine + Pyruvate <=> L-Alanine + 2-Oxoarginine  (cytosol)
   Genes: WP_029385540.1

36. Oxoarginine decarboxylase, EC 4.1.1.75
   H+ + 2-Oxoarginine => CO2 + 4-Guanidinobutanal  (cytosol)
   Genes: WP_029385616.1

37. 4 Guanidinobutanoate, EC 1.2.1.54
   H2O + NAD+ + 4-Guanidinobutanal => 2 H+ + NADH + 4 Guanidinobutanoate  (cytosol)

38. 4-Guanidinobutanoate amidinohydrolase, EC 3.5.3.7
   H2O + 4 Guanidinobutanoate => 4-Aminobutanoate + Urea  (cytosol)
   Genes: WP_047122007.1

39. Ornithine cyclodeaminase, EC 4.3.1.12
   Ornithine => Ammonium + L-Proline  (cytosol)
   Genes: WP_029384424.1

40. Adenosylmethionine decarboxylase, EC 4.1.1.50
   S-Adenosyl-L-methionine + H+ => S-Adenosylmethioninamine + CO2  (cytosol)
   Genes: WP_047121422.1

41. Aminopeptidase (pro-gly)
   H2O + L-Prolinylglycine => Glycine + L-Proline  (cytosol)
   Genes: WP_029382948.1

42. Carbamoyl-phosphate synthase (glutamine-hydrolysing), EC 6.3.5.5
   2 ATP + L-Glutamine + H2O + Bicarbonate => 2 ADP + Carbamoyl phosphate + L-Glutamate + 2 H+ + Phosphate  (cytosol)
   Genes: WP_029383817.1 or WP_029383818.1

Genes: WP_029383882.1, WP_029384081.1, WP_078648042.1, WP_029381124.1, WP_029383422.1, WP_029386636.1, WP_078648482.1, WP_029386216.1, WP_029382051.1, WP_029384966.1, WP_029386215.1, WP_029387305.1, WP_029386217.1, WP_029387762.1, WP_047121422.1, WP_047122007.1, WP_047122222.1, WP_078648294.1, WP_029386214.1, WP_029382948.1, WP_029387594.1, WP_029386222.1, WP_078648371.1, WP_029385540.1, WP_029383817.1, WP_029383818.1, WP_029387493.1, WP_029387495.1, WP_049976685.1, WP_029387660.1, WP_078648003.1, WP_029381320.1, WP_029383484.1, WP_029383062.1, WP_063833298.1, WP_029385616.1, WP_029382456.1, WP_029384424.1, WP_029385947.1, WP_029386654.1, WP_029384153.1, WP_029386895.1, WP_029384888.1, WP_029386896.1, WP_029381710.1, WP_029383852.1, WP_029385836.1, WP_029385949.1, WP_029383144.1, WP_029386671.1, WP_029381567.1, WP_029387262.1, WP_029384031.1

Subsystem: Arginine and proline metabolism